A KEGG organism pathway
Organism: Perca fluviatilis (European perch) (Eukaryotes > Animals > Fishes > other Teleostei)
The steps and any description are KEGG's general ones. This genome's genes are matched to them by orthology.
Only part of this genome's gene assignments is listed here.

## Genes
- dhfr (120558585): dihydrofolate reductase [K00287; EC 1.5.1.3]
- abcc6a (120568018): ATP-binding cassette, subfamily C (CFTR/MRP), member 1 [K05665; EC 7.6.2.3]
- abcc1 (120574557): ATP-binding cassette, subfamily C (CFTR/MRP), member 1 [K05665; EC 7.6.2.3]
- abcc3 (120551043): ATP-binding cassette, subfamily C (CFTR/MRP), member 3 [K05667]
- wu:fb13g09 (120566757): ATP-binding cassette, subfamily C (CFTR/MRP), member 5 [K05668]
- slc22a6l (120544405): MFS transporter, OCT family, solute carrier family 22 (organic anion transporter), member 6 [K08203]
- slc46a1 (120550959): MFS transporter, PCFT/HCP family, solute carrier family 46 (folate transporter), member 1 [K14613]
- mthfr (120558952): methylenetetrahydrofolate reductase (NADPH) [K25004; EC 1.5.1.53]

The pathway described above: Folate transport and metabolism - Perca fluviatilis (European perch)
KEGG pathway pflt04981
Class: Organismal Systems > Digestive system
